Propanoate metabolism in Alistipes onderdonkii ERR1204041
Subsystem of AGORA2 Alistipes onderdonkii ERR1204041, a genome-scale metabolic model of Alistipes onderdonkii ERR1204041, version 2.01. It holds 5 reactions and 9 genes.

1. Acetoacetyl Coenzyme A:Acetate Coa-Transferase, EC 6.2.1.16
   Acetoacetate + ATP + CoA -> Acetoacetyl-CoA + AMP + Diphosphate  (cytosol)
   Genes: unknown gene and (ERR1204041.contigs.RAST.CDS.2147 or ERR1204041.contigs.RAST.CDS.2566 or ERR1204041.contigs.RAST.CDS.2046)

2. Methylmalonyl-CoA mutase, EC 5.4.99.2
   Succinyl-CoA <-> (R)-methylmalonyl-CoA(5-)  (cytosol)
   Genes: ERR1204041.contigs.RAST.CDS.2974 or ERR1204041.contigs.RAST.CDS.2975

3. methylmalonyl-CoA epimerase, EC 5.1.99.1
   (R)-methylmalonyl-CoA(5-) <-> (S)-methylmalonyl-CoA(5-)  (cytosol)
   Genes: ERR1204041.contigs.RAST.CDS.896

4. 2-Oxobutanoate formate lyase, EC 2.3.1.54
   2-Oxobutanoate + CoA -> Formate + Propanoyl-CoA  (cytosol)
   Genes: ERR1204041.contigs.RAST.CDS.1676 or ERR1204041.contigs.RAST.CDS.263

5. Propionate kinase, EC 2.7.2.1
   ADP + Propanoyl phosphate <-> ATP + Propionate  (cytosol)
   Genes: ERR1204041.contigs.RAST.CDS.473